Solute transport > carrier-mediated transport > CPA superfamily > CPA-2 family > proton:monovalent cation antiporter (CHX)
Anthoceros agrestis, MapMan bin assignment (PLAZA 5.0)

Identifier: 24.2.8.2.1
Parent bin: Solute transport > carrier-mediated transport > CPA superfamily > CPA-2 family

Genes assigned to this bin (4):
- AagrBONN_evm.TU.Sc2ySwM_362.581
- AagrBONN_evm.TU.Sc2ySwM_368.2381
- AagrBONN_evm.TU.Sc2ySwM_368.2407
- AagrBONN_evm.TU.Sc2ySwM_368.2411
